Pyridoxal 5'-phosphate salvage in Pseudoduganella namucuonensis

Class: Cofactor metabolism. Proteins placed by automatic annotation (unreviewed entries).

Sub-pathway: pyridoxal 5'-phosphate from pyridoxine 5'-phosphate
Step 1 of 1: pyridoxal 5'-phosphate synthase (EC 1.4.3.5). Genes: pdxH (SAMN05216552_1017116, A0A1I7KKX4)
  pyridoxine 5'-phosphate + O2 = pyridoxal 5'-phosphate + H2O2 [RHEA:15149]
  pyridoxamine 5'-phosphate + O2 + H2O = pyridoxal 5'-phosphate + H2O2 + NH4(+) [RHEA:15817]
